UMP biosynthesis via de novo pathway in Streptacidiphilus pinicola

Class: Pyrimidine metabolism. Proteins placed by automatic annotation (unreviewed entries).

Sub-pathway: (S)-dihydroorotate from bicarbonate
Step 1 of 3: carbamoyl-phosphate synthase (glutamine-hydrolyzing) (EC 6.3.5.5); glutaminase (EC 3.5.1.2). Genes: carA (DN069_22505, A0A2X0IZN6)
  hydrogencarbonate + L-glutamine + 2 ATP + H2O = carbamoyl phosphate + L-glutamate + 2 ADP + phosphate + 2 H(+) [RHEA:18633]
  L-glutamine + H2O = L-glutamate + NH4(+) [RHEA:15889]
Step 1 of 3: carbamoyl-phosphate synthase (glutamine-hydrolyzing) (EC 6.3.5.5); carbamoyl-phosphate synthase (ammonia) (EC 6.3.4.16). Genes: carB (DN069_22500, A0A2X0K292)
  hydrogencarbonate + L-glutamine + 2 ATP + H2O = carbamoyl phosphate + L-glutamate + 2 ADP + phosphate + 2 H(+) [RHEA:18633]
  hydrogencarbonate + NH4(+) + 2 ATP = carbamoyl phosphate + 2 ADP + phosphate + 2 H(+) [RHEA:18029]
Step 2 of 3: aspartate carbamoyltransferase (EC 2.1.3.2). Genes: pyrB (DN069_22520, A0A2X0IFV7)
  carbamoyl phosphate + L-aspartate = N-carbamoyl-L-aspartate + phosphate + H(+) [RHEA:20013]
Step 3 of 3: dihydroorotase (EC 3.5.2.3). Genes: pyrC (DN069_22515, A0A2X0IEJ0)
  (S)-dihydroorotate + H2O = N-carbamoyl-L-aspartate + H(+) [RHEA:24296]

Sub-pathway: orotate from (S)-dihydroorotate (quinone route)
Step 1 of 1: dihydroorotate dehydrogenase (quinone) (EC 1.3.5.2). Genes: pyrD (DN069_22495, A0A2X0IEH2)
  (S)-dihydroorotate + a quinone = orotate + a quinol [RHEA:30187]

Sub-pathway: UMP from orotate
Step 1 of 2: orotate phosphoribosyltransferase (EC 2.4.2.10). Genes: pyrE (DN069_37735, A0A2X0ISJ6), pyrE (DN069_21115, A0A2X0J839)
  orotidine 5'-phosphate + diphosphate = orotate + 5-phospho-alpha-D-ribose 1-diphosphate [RHEA:10380]
Step 2 of 2: orotidine-5'-phosphate decarboxylase (EC 4.1.1.23). Genes: pyrF (DN069_22480, A0A2X0IJ19)
  orotidine 5'-phosphate + H(+) = UMP + CO2 [RHEA:11596]

Not placed at a step:
Member. Genes: pyrD (DN069_22485, A0A2X0IEF1)
  (S)-dihydroorotate + A = orotate + AH2 [RHEA:18073]
